MapMan bin: RNA biosynthesis > RNA polymerase III-dependent transcription > TFIIIb transcription factor complex > component BDP1
Species: Aquilegia oxysepala
Database: MapMan bin assignment (PLAZA 5.0)
Identifier: 15.4.3.2
Parent bin: RNA biosynthesis > RNA polymerase III-dependent transcription > TFIIIb transcription factor complex

Genes assigned to this bin (1):
- Aqoxy2G03991
